Organism: Roseivivax halotolerans. Proteins placed by automatic annotation (unreviewed entries).

Member: glucose-6-phosphate isomerase (EC 5.3.1.9). Genes: pgi (SAMN05421853_103320, A0A1I5XDE1)
  alpha-D-glucose 6-phosphate = beta-D-fructose 6-phosphate [RHEA:11816]
Member: triose-phosphate isomerase (EC 5.3.1.1). Genes: tpiA (SAMN05421853_104176, A0A1I5XW96)
  D-glyceraldehyde 3-phosphate = dihydroxyacetone phosphate [RHEA:18585]
Member: phosphoenolpyruvate carboxykinase (ATP) (EC 4.1.1.49). Genes: pckA (SAMN05421853_106213, A0A1I5YRT1)
  oxaloacetate + ATP = phosphoenolpyruvate + ADP + CO2 [RHEA:18617]
Member: pyruvate carboxylase (EC 6.4.1.1). Genes: SAMN05421853_102169 (A0A1I5W8K7)
  hydrogencarbonate + pyruvate + ATP = oxaloacetate + ADP + phosphate + H(+) [RHEA:20844]

Pathway: gluconeogenesis (carbohydrate biosynthesis) in Roseivivax halotolerans.
